Pathway: Flagellar assembly - Paraburkholderia atlantica CCGE1002
KEGG pathway bge02040
Organism: Paraburkholderia atlantica CCGE1002 (Prokaryotes > Bacteria > Betaproteobacteria > Paraburkholderia)
Genes are placed on KEGG's reference pathway by orthology. The organism may not use every step.
Class: Cellular Processes > Cell motility

Genes
BC1002_2991: flagellar hook-basal body complex subunit FliE [K02408]
BC1002_2992: flagellar M-ring protein FliF [K02409]
BC1002_2993: flagellar motor switch protein FliG [K02410]
BC1002_2994: Flagellar assembly protein FliH/Type III secretion system HrpE [K02411]
BC1002_2995: flagellar protein export ATPase FliI [K02412; EC 7.4.2.8]
BC1002_2996: flagellar export protein FliJ [K02413]
BC1002_2997: flagellar hook-length control protein [K02414]
BC1002_3011: flagellar basal body-associated protein FliL [K02415]
BC1002_3012: flagellar motor switch protein FliM [K02416]
BC1002_3013: flagellar motor switch protein FliN [K02417]
BC1002_3014: flagellar biosynthetic protein FliO [K02418]
BC1002_3015: flagellar biosynthetic protein FliP [K02419]
BC1002_3016: flagellar biosynthetic protein FliQ [K02420]
BC1002_3017: flagellar biosynthetic protein FliR [K02421]
BC1002_3038: flagellar biosynthesis protein FlhA [K02400]
BC1002_3039: flagellar biosynthetic protein FlhB [K02401]
BC1002_3030: flagella basal body P-ring formation protein FlgA [K02386]
BC1002_3029: flagellar basal-body rod protein FlgB [K02387]
BC1002_3028: flagellar basal-body rod protein FlgC [K02388]
BC1002_3027: flagellar hook capping protein [K02389]
BC1002_3026: fagellar hook-basal body protein [K02390]
BC1002_4617: fagellar hook-basal body protein [K02390]
BC1002_3025: flagellar basal-body rod protein FlgF [K02391]
BC1002_3024: flagellar basal-body rod protein FlgG [K02392]
BC1002_3023: flagellar L-ring protein [K02393]
BC1002_2838: flagellar L-ring protein [K02393]
BC1002_3022: flagellar P-ring protein [K02394]
BC1002_3021: flagellar rod assembly protein/muramidase FlgJ [K02395]
BC1002_3019: flagellar hook-associated protein FlgK [K02396]
BC1002_3018: flagellar hook-associated protein 3 [K02397]
BC1002_3078: flagellin domain protein [K02406]
BC1002_3079: flagellar hook-associated 2 domain protein [K02407]
BC1002_2990: flagellar protein FliS [K02422]
BC1002_2989: putative flagellar protein FliT [K02423]
BC1002_3080: conserved hypothetical protein [K02423]
BC1002_3052: flagellar motor protein MotA [K02556]
BC1002_3051: OmpA/MotB domain protein [K02557]
BC1002_3416: OmpA/MotB domain protein [K02557]
BC1002_3031: anti-sigma-28 factor, FlgM [K02398]
BC1002_3032: FlgN family protein [K02399]
BC1002_1974: extracellular solute-binding protein family 3 [K02424]
BC1002_1306: extracellular solute-binding protein family 3 [K02424]
BC1002_6221: extracellular solute-binding protein family 3 [K02424]
BC1002_5279: RNA polymerase, sigma 70 subunit, RpoD [K03086]
BC1002_5336: RNA polymerase, sigma 70 subunit, RpoD [K03086]
BC1002_7058: RNA polymerase, sigma 70 subunit, RpoD [K03086]
BC1002_3054: flagellar transcriptional activator [K02403]
BC1002_4403: flagellar transcriptional activator [K02403]
BC1002_3053: flagellar transcriptional activator FlhC [K02402]
BC1002_4404: flagellar transcriptional activator FlhC [K02402]
BC1002_4016: RNA polymerase, sigma 54 subunit, RpoN [K03092]
BC1002_0321: RNA polymerase, sigma 54 subunit, RpoN [K03092]
BC1002_3035: RNA polymerase, sigma 28 subunit, FliA/WhiG subfamily [K02405]
